2714353.3 (emmamglass/ProbioticsAndWomensHealth): Pyruvate metabolism
Organism: Vescimonas fastidiosa
7 reactions and 12 genes.
The model file names no subsystems; reactions are grouped by the subsystem or pathway that their identifiers have in BiGG, VMH, KEGG or MetaCyc, so a group may be only a fragment of its pathway.
Identifiers like obj:EIO64_11000 are KEGG genes, often of other species, which seem to stand in for this genome's matching genes.

1. Glyoxalase Ii (rxn33079_c), EC 3.1.2.6
   (R)-S-Lactoylglutathione + H2O ⇌ D-Lactate + GSH + H+  (cytosol)
   Genes: obj:EIO64_11000 or mear:Mpt1_c01510 or dej:AWY79_05740 or haxi:HAALTHF_35130n or cck:Ccar_10345

2. (R)-S-Lactoylglutathione methylglyoxal-lyase (isomerizing) (rxn38132_c), EC 4.4.1.5
   (R)-S-Lactoylglutathione ⇌ 2-Oxopropanal + GSH  (cytosol)
   Genes: krs:EQG70_17390

3. D-Lactaldehyde Dehydrogenase (rxn33207_c), EC 1.1.1.21, 1.1.1.78, 1.1.1.79
   D-Lactaldehyde + NAD ⇌ NADH + H+ + 2-Oxopropanal  (cytosol)
   Genes: rgi:RGI145_06990

4. Lactate Racemase (rxn01057_c), EC 5.1.2.1
   L-Lactate ⇌ D-Lactate  (cytosol)
   Genes: dmt:DESME_14015

5. Oxaloacetate Carboxy-Lyase (Pyruvate-Forming) (rxn00162_c), EC 1.1.1.38, 1.1.1.40, 4.1.1.112
   Oxaloacetate + H+ → CO2 + Pyruvate  (cytosol)
   Genes: ova:OBV_26520 or alr:DS731_06850

6. L-Lactate Dehydrogenase (Ferricytochrome) (rxn35452_c), EC 1.1.2.3
   2 Cytochrome c3+ + L-Lactate ⇌ 2 Cytochrome c2+ + Pyruvate + 2 H+  (cytosol)
   Genes: spiu:SPICUR_03650

7. Ppdk (rxn20655_c), EC 2.7.9.1
   ATP + Phosphate + Pyruvate → PPi + AMP + Phosphoenolpyruvate + 2 H+  (cytosol)
   Genes: obj:EIO64_09860